# Various types of N-glycan biosynthesis - Pogoniulus pusillus (red-fronted tinkerbird)
KEGG pathway ppus00513
Organism: Pogoniulus pusillus (red-fronted tinkerbird) (Eukaryotes > Animals > Birds > other Telluraves)
Projected from a reference pathway through KEGG orthologs, so not all of it need apply to this organism.
Only part of this genome's gene assignments is listed here.
Class: Metabolism > Glycan biosynthesis and metabolism

[Reactions]
(Glc)3 (GlcNAc)2 (Man)9 (PP-Dol)1 + Protein asparagine => Dolichyl diphosphate + (Glc)3 (GlcNAc)2 (Man)9 (Asn)1. Protein asparagine + G00008 <=> Dolichyl diphosphate + G00009 (R05976, EC 2.4.99.18). Catalysed by dolichyl-diphosphooligosaccharide---protein glycosyltransferase subunit 4: OST4 (135176972); dolichyl-diphosphooligosaccharide---protein glycosyltransferase: STT3B (135189316), STT3A (135191116); dolichyl-diphosphooligosaccharide---protein glycosyltransferase subunit 1 (ribophorin I): RPN1 (135182554); dolichyl-diphosphooligosaccharide---protein glycosyltransferase subunit 2 (ribophorin II): RPN2 (135188528); dolichyl-diphosphooligosaccharide---protein glycosyltransferase subunit DAD1/OST2: DAD1 (135191923); dolichyl-diphosphooligosaccharide---protein glycosyltransferase subunit DDOST/WBP1: DDOST (135190617); dolichyl-diphosphooligosaccharide---protein glycosyltransferase subunit MAGT1/TUSC3: TUSC3 (135178395), MAGT1 (135183988); oligosaccharyltransferase complex subunit OSTC: OSTC (135178029); transmembrane protein 258: TMEM258 (135186039); dolichyl-diphosphooligosaccharide--protein glycosyltransferase subunit KCP2: KRTCAP2 (135192770).
(GlcNAc)2 (Man)8 (Asn)1 => (GlcNAc)2 (Man)5 (Asn)1. G10694 + 3 H2O <=> G00012 + 3 D-Mannose (R12479, EC 3.2.1.113). Catalysed by mannosyl-oligosaccharide alpha-1,2-mannosidase: MAN1A2 (135175189), MAN1A1 (135189553), MAN1C1 (135190978).
(GlcNAc)3 (Man)5 (Asn)1 => (GlcNAc)3 (Man)3 (Asn)1. G00013 + 2 H2O <=> G00014 + 2 alpha-D-Mannose (R05984, EC 3.2.1.114). Catalysed by alpha-mannosidase II: MAN2A1 (135173199), MAN2A2 (135183035).
(GlcNAc)3 (Man)3 (Asn)1 => (GlcNAc)4 (Man)3 (Asn)1. UDP-N-acetyl-D-glucosamine + G00014 <=> UDP + G00015 (R05985, EC 2.4.1.143). Catalysed by alpha-1,6-mannosyl-glycoprotein beta-1,2-N-acetylglucosaminyltransferase: MGAT2 (135175029).
(GlcNAc)4 (Man)3 (Asn)1 => Core fucose. GDP-L-fucose + G00015 <=> GDP + Core fucose (R05988, EC 2.4.1.68). Catalysed by glycoprotein 6-alpha-L-fucosyltransferase: FUT8 (135175969).
Core fucose => (Gal)2 (GlcNAc)4 (LFuc)1 (Man)3 (Asn)1. 2 UDP-D-galactose + Core fucose <=> 2 UDP + G00017 (R05989, EC 2.4.1.38). Catalysed by beta-1,4-galactosyltransferase 1: B4GALT1 (135173675); beta-1,4-galactosyltransferase 2: B4GALT2 (135177575); beta-1,4-galactosyltransferase 3: 135175339, B4GALT3 (135192563).
(GlcNAc)3 (Man)3 (Asn)1 => (GlcNAc)3 (LFuc)1 (Man)3 (Asn)1. GDP-L-fucose + G00014 <=> GDP + G10770 (R09319, EC 2.4.1.68). Catalysed by glycoprotein 6-alpha-L-fucosyltransferase: FUT8.
(Gal)1 (GlcNAc)3 (LFuc)1 (Man)3 (Asn)1 => (Gal)1 (GlcNAc)2 (LFuc)1 (Man)3 (Asn)1. G13057 + H2O <=> N-Acetyl-D-glucosamine + G13058 (R09323, EC 3.2.1.52). Catalysed by hexosaminidase: HEXD (135179283), 135180742.
UDP-N-acetyl-D-glucosamine + N-Acetyl-D-glucosaminyldiphosphodolichol <=> UDP + N,N'-Chitobiosyldiphosphodolichol (R05970, EC 2.4.1.141). Catalysed by beta-1,4-N-acetylglucosaminyltransferase: ALG13 (135184147); beta-1,4-N-acetylglucosaminyltransferase: ALG14 (135177393).
GDP-D-mannose + N,N'-Chitobiosyldiphosphodolichol <=> GDP + G00003 (R05972, EC 2.4.1.142). Catalysed by beta-1,4-mannosyltransferase: ALG1 (135180593).
GDP-D-mannose + G00003 <=> GDP + G00004 (R05973, EC 2.4.1.132). Catalysed by alpha-1,3/alpha-1,6-mannosyltransferase: ALG2 (135178823).
UDP-N-acetyl-D-glucosamine + G00015 <=> UDP + G00020 (R05987, EC 2.4.1.145). Catalysed by alpha-1,3-mannosylglycoprotein beta-1,4-N-acetylglucosaminyltransferase A/B: MGAT4A (135175436), MGAT4D (135178575), MGAT4B (135185384).
G00005 + GDP-D-mannose <=> G10526 + GDP (R06127, EC 2.4.1.131). Catalysed by alpha-1,2-mannosyltransferase: ALG11 (135191453).
G10526 + GDP-D-mannose <=> G00006 + GDP (R06128, EC 2.4.1.131). Catalysed by alpha-1,2-mannosyltransferase: ALG11.
GDP-D-mannose + G00004 <=> GDP + G00005 (R06238, EC 2.4.1.257). Catalysed by alpha-1,3/alpha-1,6-mannosyltransferase: ALG2.
Dolichyl phosphate D-mannose + G00006 <=> Dolichyl phosphate + G10595 (R06258, EC 2.4.1.258). Catalysed by alpha-1,3-mannosyltransferase: ALG3 (135186956).
Dolichyl phosphate D-mannose + G10596 <=> Dolichyl phosphate + G10597 (R06260, EC 2.4.1.260). Catalysed by alpha-1,6-mannosyltransferase: ALG12 (135174837).
Dolichyl phosphate D-mannose + G10597 <=> Dolichyl phosphate + G00007 (R06261, EC 2.4.1.261). Catalysed by alpha-1,2-mannosyltransferase: ALG9 (135191201).

[Interactions and regulation (reference wiring, genes placed by orthology)]
MAN2A1/MAN2A2 is linked to MGAT2 (relation type not given).

[Other genes on the map]
ST3GAL3 (135177578): N-acetyllactosaminide alpha-2,3-sialyltransferase (sialyltransferase 6) [K00781; EC 2.4.3.6]
B4GALNT3 (135182013): beta-1,4-N-acetylgalactosaminyltransferase 3 [K09656; EC 2.4.1.244]
B4GALNT4 (135186107): beta-1,4-N-acetylgalactosaminyltransferase 4 [K09657; EC 2.4.1.244]
CHST8 (135184282): carbohydrate 4-sulfotransferase 8 [K09672; EC 2.8.2.-]
CHST9 (135189890): carbohydrate 4-sulfotransferase 9 [K09673; EC 2.8.2.-]
HEXB (135173692): hexosaminidase [K12373; EC 3.2.1.52]
HEXA (135182779): hexosaminidase [K12373; EC 3.2.1.52]
MGAT4C (135181633): alpha-1,3-mannosylglycoprotein beta-1,4-N-acetylglucosaminyltransferase C [K13748; EC 2.4.1.201, 2.4.1.145]
135191277: alpha-1,3-mannosylglycoprotein beta-1,4-N-acetylglucosaminyltransferase C [K13748; EC 2.4.1.201, 2.4.1.145]

[Modules complete in this genome]
N-glycosylation by oligosaccharyltransferase (M00072)
